Organism: Rhizophagus clarus. Proteins placed by automatic annotation (unreviewed entries).

Sub-pathway: L-histidine from 5-phospho-alpha-D-ribose 1-diphosphate
Step 1 of 9: ATP phosphoribosyltransferase (EC 2.4.2.17). Genes: RclHR1_02510013 (A0A2Z6RCL0)
  1-(5-phospho-beta-D-ribosyl)-ATP + diphosphate = 5-phospho-alpha-D-ribose 1-diphosphate + ATP [RHEA:18473]
Step 3 of 9: phosphoribosyl-AMP cyclohydrolase (EC 3.5.4.19); phosphoribosyl-ATP diphosphatase (EC 3.6.1.31); histidinol dehydrogenase (EC 1.1.1.23). Genes: RclHR1_16960001 (A0A2Z6QIY8)
  1-(5-phospho-beta-D-ribosyl)-5'-AMP + H2O = 1-(5-phospho-beta-D-ribosyl)-5-[(5-phospho-beta-D-ribosylamino)methylideneamino]imidazole-4-carboxamide [RHEA:20049]
  1-(5-phospho-beta-D-ribosyl)-ATP + H2O = 1-(5-phospho-beta-D-ribosyl)-5'-AMP + diphosphate + H(+) [RHEA:22828]
  L-histidinol + 2 NAD(+) + H2O = L-histidine + 2 NADH + 3 H(+) [RHEA:20641]
Step 4 of 9: 1-(5-phosphoribosyl)-5-[(5-phosphoribosylamino)methylideneamino]imidazole-4-carboxamide isomerase (EC 5.3.1.16). Genes: RclHR1_06500014 (A0A2Z6SA73)
  1-(5-phospho-beta-D-ribosyl)-5-[(5-phospho-beta-D-ribosylamino)methylideneamino]imidazole-4-carboxamide = 5-[(5-phospho-1-deoxy-D-ribulos-1-ylimino)methylamino]-1-(5-phospho-beta-D-ribosyl)imidazole-4-carboxamide [RHEA:15469]
Step 5 of 9: imidazole glycerol-phosphate synthase (EC 4.3.2.10); glutaminase (EC 3.5.1.2). Genes: RclHR1_00310047 (A0A2Z6RLA9)
  5-[(5-phospho-1-deoxy-D-ribulos-1-ylimino)methylamino]-1-(5-phospho-beta-D-ribosyl)imidazole-4-carboxamide + L-glutamine = D-erythro-1-(imidazol-4-yl)glycerol 3-phosphate + 5-amino-1-(5-phospho-beta-D-ribosyl)imidazole-4-carboxamide + L-glutamate + H(+) [RHEA:24793]
  L-glutamine + H2O = L-glutamate + NH4(+) [RHEA:15889]
Step 6 of 9: imidazoleglycerol-phosphate dehydratase (EC 4.2.1.19). Genes: RclHR1_00580011 (A0A2Z6RP94)
  D-erythro-1-(imidazol-4-yl)glycerol 3-phosphate = 3-(imidazol-4-yl)-2-oxopropyl phosphate + H2O [RHEA:11040]
Step 8 of 9: histidinol-phosphatase (EC 3.1.3.15). Genes: RclHR1_02490027 (A0A2Z6R2Z1)
  L-histidinol phosphate + H2O = L-histidinol + phosphate [RHEA:14465]

Pathway: L-histidine biosynthesis (amino-acid biosynthesis) in Rhizophagus clarus.
